# Carbon fixation in photosynthetic organisms - Chitinibacter mangrovi
KEGG pathway cmav00710
Organism: Chitinibacter mangrovi (Prokaryotes > Bacteria > Betaproteobacteria > Chitinibacter)
Projected from a reference pathway through KEGG orthologs, so not all of it need apply to this organism.
Only part of this genome's gene assignments is listed here.
Class: Metabolism > Energy metabolism

Reductive pentose phosphate cycle (Calvin cycle) (module M00165, partly present):
Step 1: CO2 + D-Ribulose 1,5-bisphosphate => 3-Phospho-D-glycerate. Reaction R00024.
Step 2: 3-Phospho-D-glycerate => 3-Phospho-D-glyceroyl phosphate. Reaction R01512.
Step 3: 3-Phospho-D-glyceroyl phosphate => D-Glyceraldehyde 3-phosphate. D-Glyceraldehyde 3-phosphate + Orthophosphate + NAD+ <=> 3-Phospho-D-glyceroyl phosphate + NADH + H+ (R01061, EC 1.2.1.12). Catalysed by glyceraldehyde 3-phosphate dehydrogenase (phosphorylating): gap (ABHF33_11670).
Step 4: D-Glyceraldehyde 3-phosphate <=> Glycerone phosphate (R01015, EC 5.3.1.1). Catalysed by triosephosphate isomerase (TIM): tpiA (ABHF33_04100), tpiA (ABHF33_14130).
Step 5: D-Glyceraldehyde 3-phosphate + Glycerone phosphate => D-Fructose 1,6-bisphosphate. Reaction R01068.
Step 6: D-Fructose 1,6-bisphosphate => D-Fructose 6-phosphate. Reaction R00762.
Step 7: D-Fructose 6-phosphate + D-Glyceraldehyde 3-phosphate <=> D-Erythrose 4-phosphate + D-Xylulose 5-phosphate (R01067, EC 2.2.1.1). Catalysed by transketolase: tkt (ABHF33_03720).
Step 8: D-Erythrose 4-phosphate + Glycerone phosphate => Sedoheptulose 1,7-bisphosphate. Reaction R01829.
Step 9: From the product of step 7: D-Erythrose 4-phosphate + D-Fructose 6-phosphate => Sedoheptulose 7-phosphate + D-Glyceraldehyde 3-phosphate. Sedoheptulose 7-phosphate + D-Glyceraldehyde 3-phosphate <=> D-Erythrose 4-phosphate + D-Fructose 6-phosphate (R08575, EC 2.2.1.2). Catalysed by transaldolase: tal (ABHF33_10710).
Step 10: From the product of step 8: Sedoheptulose 1,7-bisphosphate => Sedoheptulose 7-phosphate. Reaction R01845.
Step 11: Sedoheptulose 7-phosphate + D-Glyceraldehyde 3-phosphate <=> D-Ribose 5-phosphate + D-Xylulose 5-phosphate (R01641, EC 2.2.1.1). Catalysed by transketolase: tkt.
Step 12: D-Ribose 5-phosphate <=> D-Ribulose 5-phosphate (R01056, EC 5.3.1.6). Catalysed by ribose 5-phosphate isomerase A: rpiA (ABHF33_05845); ribose 5-phosphate isomerase B: rpiB (ABHF33_08310).
Step 13: From the product of step 11: D-Xylulose 5-phosphate => D-Ribulose 5-phosphate. D-Ribulose 5-phosphate <=> D-Xylulose 5-phosphate (R01529, EC 5.1.3.1). Catalysed by ribulose-phosphate 3-epimerase: rpe (ABHF33_00750).
Step 14: D-Ribulose 5-phosphate => D-Ribulose 1,5-bisphosphate. Reaction R01523.

Further reactions:
- Phosphoenolpyruvate => Oxaloacetate. Orthophosphate + Oxaloacetate <=> H2O + Phosphoenolpyruvate + CO2 (R00345, EC 4.1.1.31). Catalysed by phosphoenolpyruvate carboxylase: ppc (ABHF33_02345).
